A KEGG organism pathway
Organism: Hydrogenovibrio crunogenus (Prokaryotes > Bacteria > other Gammaproteobacteria > Hydrogenovibrio)
Projected from a reference pathway through KEGG orthologs, so not all of it need apply to this organism.
Only part of this genome's gene assignments is listed here.

Reaction sequence 1
1) L-Glutamate => gamma-L-Glutamyl-L-cysteine. ATP + L-Glutamate + L-Cysteine <=> ADP + Orthophosphate + gamma-L-Glutamyl-L-cysteine (R00894, EC 6.3.2.2). Catalysed by glutamate---cysteine ligase: Tcr_1824.
2) gamma-L-Glutamyl-L-cysteine => Glutathione. ATP + gamma-L-Glutamyl-L-cysteine + Glycine <=> ADP + Orthophosphate + Glutathione (R00497, EC 6.3.2.3). Catalysed by glutathione synthase: Tcr_1597, Tcr_1825.

Further reactions
NADPH + Glutathione disulfide => NADP+ + Glutathione. 2 Glutathione + NADP+ <=> Glutathione disulfide + NADPH + H+ (R00115, EC 1.8.1.7). Catalysed by glutathione reductase (NADPH): Tcr_0140.
Glutathione => Cys-Gly + L-Glutamate. Glutathione + H2O <=> Cys-Gly + L-Glutamate (R00494, EC 3.4.19.13). Catalysed by gamma-glutamyltranspeptidase / glutathione hydrolase: Tcr_1715.
Cys-Gly => Glycine + L-Cysteine. Cys-Gly + H2O <=> L-Cysteine + Glycine (R00899, EC 3.4.11.1, 3.4.11.2). Catalysed by leucyl aminopeptidase: Tcr_1748; aminopeptidase N: Tcr_1485.
Glutathione + L-Amino acid => (5-L-Glutamyl)-L-amino acid + Cys-Gly. Glutathione + L-Amino acid <=> Cys-Gly + (5-L-Glutamyl)-L-amino acid (R01262, EC 2.3.2.2). Catalysed by gamma-glutamyltranspeptidase / glutathione hydrolase: Tcr_1715.
RX + Glutathione => R-S-Glutathione. RX + Glutathione <=> Halide + R-S-Glutathione (R03522, EC 2.5.1.18). Catalysed by glutathione S-transferase: Tcr_0347, Tcr_1309.
R-S-Glutathione => R-S-Cysteinylglycine + L-Glutamate. R-S-Glutathione + H2O <=> R-S-Cysteinylglycine + L-Glutamate (R03916, EC 2.3.2.2). Catalysed by gamma-glutamyltranspeptidase / glutathione hydrolase: Tcr_1715.
R-S-Cysteinylglycine => S-Substituted L-cysteine + Glycine. R-S-Cysteinylglycine + H2O <=> S-Substituted L-cysteine + Glycine (R04951, EC 3.4.11.1, 3.4.11.2). Catalysed by leucyl aminopeptidase: Tcr_1748; aminopeptidase N: Tcr_1485.
Glutathione => Glutathione disulfide. 2 Glutathione + ROOH <=> Glutathione disulfide + H2O + ROH (R12578, EC 1.11.1.27). Catalysed by glutathione-dependent peroxiredoxin: Tcr_0139.
NADP+ => NADPH. Isocitrate + NADP+ <=> 2-Oxoglutarate + CO2 + NADPH + H+ (R00267, EC 1.1.1.42). Catalysed by isocitrate dehydrogenase: Tcr_1101.
NADP+ => NADPH. 6-Phospho-D-gluconate + NADP+ <=> D-Ribulose 5-phosphate + CO2 + NADPH + H+ (R01528, EC 1.1.1.44). Catalysed by 6-phosphogluconate dehydrogenase: Tcr_1215.
NADP+ => NADPH. beta-D-Glucose 6-phosphate + NADP+ <=> D-Glucono-1,5-lactone 6-phosphate + NADPH + H+ (R02736, EC 1.1.1.363, 1.1.1.49). Catalysed by glucose-6-phosphate 1-dehydrogenase: Tcr_1214.
L-Ornithine => Putrescine. L-Ornithine <=> Putrescine + CO2 (R00670, EC 4.1.1.17). Catalysed by ornithine decarboxylase: Tcr_0274.
Putrescine => Spermidine. S-Adenosylmethioninamine + Putrescine <=> 5'-Methylthioadenosine + Spermidine (R01920, EC 2.5.1.16). Catalysed by spermidine synthase: Tcr_0273, Tcr_1760.
Cadaverine => Aminopropylcadaverine. S-Adenosylmethioninamine + Cadaverine <=> 5'-Methylthioadenosine + Aminopropylcadaverine (R08359, EC 2.5.1.16). Catalysed by spermidine synthase: Tcr_0273, Tcr_1760.

The pathway described above: Glutathione metabolism - Hydrogenovibrio crunogenus
KEGG pathway tcx00480
Class: Metabolism > Metabolism of other amino acids

Modules complete in this genome
Glutathione biosynthesis, glutamate => glutathione (M00118)
